# Virion - Ebolavirus, Lyssavirus and Morbillivirus - Panthera tigris altaica (Amur tiger)
KEGG pathway ptg03265
Organism: Panthera tigris altaica (Amur tiger) (Eukaryotes > Animals > Mammals > Carnivora)
Genes are placed on KEGG's reference pathway by orthology. The organism may not use every step.
Class: Genetic Information Processing > Information processing in viruses

Genes
  NGFR (102953999): nerve growth factor receptor [K02583]
  102964976: membrane cofactor protein-like [K04007]
  CHRNA1 (102956231): cholinergic receptor nicotinic alpha 1 subunit [K04803]
  NCAM1 (102958588): neural cell adhesion molecule 1 [K06491]
  NCAM2 (102968910): neural cell adhesion molecule 2 [K06491]
  SLAMF1 (102955062): signaling lymphocytic activation molecule family member 1 [K06536]
  CD209 (102965531): CD209 molecule [K06563]
  NECTIN4 (102964288): poliovirus receptor-related 4 [K06593]
  NPC1 (102965157): Niemann-Pick C1 protein [K12385]
  FCGR2B (102959619): Fc fragment of IgG receptor IIb [K12560]
